Virion - Ebolavirus, Lyssavirus and Morbillivirus - Halichoeres trimaculatus (threespot wrasse)
KEGG pathway htc03265
Organism: Halichoeres trimaculatus (threespot wrasse) (Eukaryotes > Animals > Fishes > other Teleostei)
Genes are placed on KEGG's reference pathway by orthology. The organism may not use every step.
Only part of this genome's gene assignments is listed here.
Class: Genetic Information Processing > Information processing in viruses

Genes:
- ngfrb (141785578): tumor necrosis factor receptor superfamily member 16 [K02583]
- nradd (141801034): tumor necrosis factor receptor superfamily member 16 [K02583]
- ngfra (141809967): tumor necrosis factor receptor superfamily member 16 [K02583]
- chrna1 (141794973): nicotinic acetylcholine receptor alpha-1 [K04803]
- 141808256: nicotinic acetylcholine receptor alpha-1 [K04803]
- ncam2a (141785948): neural cell adhesion molecule [K06491]
- ncam1a (141791384): neural cell adhesion molecule [K06491]
- ncam1b (141797533): neural cell adhesion molecule [K06491]
- ncam3 (141800577): neural cell adhesion molecule [K06491]
- 141784396: poliovirus receptor-related 4 [K06593]
- nectin4b (141803877): poliovirus receptor-related 4 [K06593]
